Organism: Aspergillus minisclerotigenes. Proteins placed by automatic annotation (unreviewed entries).

Member: 4-hydroxybenzoate polyprenyltransferase (EC 2.5.1.39). Genes: BDV30DRAFT_220922 (A0A5N6ILI6)
  an all-trans-polyprenyl diphosphate + 4-hydroxybenzoate = a 4-hydroxy-3-(all-trans-polyprenyl)benzoate + diphosphate [RHEA:44504]
Other members. Genes: BDV30DRAFT_227394 (A0A5N6J4A3)

Pathway: terpenoid biosynthesis (secondary metabolite biosynthesis) in Aspergillus minisclerotigenes.
